Polypeptide chain elongation in Pseudogymnoascus verrucosus

Class: Protein biosynthesis. Proteins placed by automatic annotation (unreviewed entries).

Member. Genes: TEF3 (VE01_01398, A0A1B8GWM1)
  ATP + H2O = ADP + phosphate + H(+) [RHEA:13065]
Other members. Genes: MEF1 (VE01_03609, A0A1B8GS17)
